EMBL GEMs Prevotella marshii DSM 16973 JCM 13450: Inorganic Ion Transport and Metabolism
Organism: Prevotella marshii DSM 16973 JCM 13450
20 reactions and 6 genes.
The model file names no subsystems; reactions are grouped by the subsystem or pathway that their identifiers have in BiGG, VMH, KEGG or MetaCyc, so a group may be only a fragment of its pathway.

1. Calcium / sodium antiporter (1:1)
   Calcium [cytosol] + Sodium [periplasm] <=> Sodium [cytosol] + Calcium [periplasm]

2. Cadmium (+2) transport in via permease (no H+)
   Cadmium [periplasm] => Cadmium [cytosol]

3. Chloride transport out via proton antiport (2:1) (periplasm)
   H+ [cytosol] + 2 Chloride [periplasm] => 2 Chloride [cytosol] + H+ [periplasm]

4. Cobalt transport in via permease (no H+)
   Co2+ [periplasm] => Co2+ [cytosol]

5. Iron (II) transport via ABC system (periplasm)
   ATP [cytosol] + H2O [cytosol] + Fe2+ [periplasm] => ADP [cytosol] + Fe2+ [cytosol] + H+ [cytosol] + Phosphate [cytosol]
   Genes: WP_024990881.1

6. Fe-enterobactin transport via ABC system (periplasm), EC 3.6.3.34
   ATP [cytosol] + H2O [cytosol] + Fe-enterobactin [periplasm] => ADP [cytosol] + Fe-enterobactin [cytosol] + H+ [cytosol] + Phosphate [cytosol]

7. Fe-enterobactin reduction (Fe(III)-unloading)
   FADH2 + 2 Fe-enterobactin => 2 Enterochelin + FAD + 2 Fe2+ + 2 H+  (cytosol)

8. Enterochelin transport (secretion periplasm)
   Enterochelin [periplasm] + H+ [periplasm] => H+ [cytosol] + Enterochelin [extracellular space]

9. Potassium transport in via proton symport (periplasm)
   H+ [periplasm] + Potassium [periplasm] => H+ [cytosol] + Potassium [cytosol]
   Genes: WP_006949480.1

10. Magnesium (Mg+2) ABC transporter (ubtake, periplasm), EC 3.6.3.2
   ATP [cytosol] + H2O [cytosol] + Magnesium [periplasm] => ADP [cytosol] + H+ [cytosol] + Magnesium [cytosol] + Phosphate [cytosol]
   Genes: WP_024990816.1

11. Sodium transport out via proton antiport (cytoplasm to periplasm)
   Sodium [cytosol] + H+ [periplasm] => H+ [cytosol] + Sodium [periplasm]
   Genes: WP_024991076.1

12. Ammonia reversible transport (periplasm)
   Ammonium [periplasm] <=> Ammonium [cytosol]
   Genes: none (spontaneous)

13. Nickle (Ni+2) transport out via proton antiport (periplasm)
   Nickel [cytosol] + H+ [periplasm] => H+ [cytosol] + Nickel [periplasm]

14. Salmochelin S4 Fe III transport via ABC system periplasm
   ATP [cytosol] + H2O [cytosol] + Salmochelin-S4-Fe-III [periplasm] => ADP [cytosol] + H+ [cytosol] + Phosphate [cytosol] + Salmochelin-S4-Fe-III [cytosol]

15. Salmochelin S4 Fe III reduction Fe III unloading
   FADH2 + 2 Salmochelin-S4-Fe-III => FAD + 2 Fe2+ + 2 H+ + 2 Salmochelin-S4  (cytosol)

16. Salmochelin S4 transport secretion periplasm
   H+ [periplasm] + Salmochelin-S4 [periplasm] => H+ [cytosol] + Salmochelin-S4 [extracellular space]

17. Sulfate transport in via proton symport (periplasm to cytoplasm)
   H+ [periplasm] + Sulfate [periplasm] => H+ [cytosol] + Sulfate [cytosol]

18. Zinc (Zn+2) ABC transporter, efflux (periplasm), EC 3.6.3.5
   ATP [cytosol] + H2O [cytosol] + Zinc [cytosol] => ADP [cytosol] + H+ [cytosol] + Phosphate [cytosol] + Zinc [periplasm]
   Genes: WP_006950372.1

19. Copper (Cu+2) ABC transporter (periplasm), EC 3.6.3.4
   ATP [cytosol] + Cu2+ [cytosol] + H2O [cytosol] => ADP [cytosol] + H+ [cytosol] + Phosphate [cytosol] + Cu2+ [periplasm]
   Genes: WP_006947612.1

20. Copper transport in via permease (no H+)
   Cu2+ [periplasm] => Cu2+ [cytosol]

Genes: WP_006947612.1, WP_024990881.1, WP_006949480.1, WP_024990816.1, WP_024991076.1, WP_006950372.1